Acetyl-CoA biosynthesis in Cryptococcus gattii WM276

Class: Metabolic intermediate biosynthesis. Proteins placed by automatic annotation (unreviewed entries).

Sub-pathway: acetyl-CoA from acetate
Step 1 of 2: acetate kinase (EC 2.7.2.1). Genes: CGB_N2330W (E6RG60)
  acetate + ATP = acetyl phosphate + ADP [RHEA:11352]
